RNA processing > RNA surveillance > exosome complex > associated co-factor activities > SUPERKILLER (SKI) regulation complex > component SKI8/VIP3
Calamus simplicifolius, MapMan bin assignment (PLAZA 5.0)

Identifier: 16.4.1.2.6.3
Parent bin: RNA processing > RNA surveillance > exosome complex > associated co-factor activities > SUPERKILLER (SKI) regulation complex

Genes assigned to this bin (2):
- CALSI_Maker00001767
- CALSI_Maker00010301
